Pathway: Aminoacyl-tRNA biosynthesis - Syngnathoides biaculeatus (alligator pipefish)
KEGG pathway sbia00970
Organism: Syngnathoides biaculeatus (alligator pipefish) (Eukaryotes > Animals > Fishes > other Teleostei)
Genes are placed on KEGG's reference pathway by orthology. The organism may not use every step.
Class: Genetic Information Processing > Translation

Reactions:
L-Tyrosine => L-Tyrosyl-tRNA(Tyr). ATP + L-Tyrosine + tRNA(Tyr) <=> AMP + Diphosphate + L-Tyrosyl-tRNA(Tyr) (R02918, EC 6.1.1.1). Catalysed by tyrosyl-tRNA synthetase: yars1 (133498374), yars2 (133502107).
L-Alanine => L-Alanyl-tRNA. ATP + L-Alanine + tRNA(Ala) <=> AMP + Diphosphate + L-Alanyl-tRNA (R03038, EC 6.1.1.7). Catalysed by alanyl-tRNA synthetase: aars1 (133502279), aars2 (133505697).
L-Arginine => L-Arginyl-tRNA(Arg). ATP + L-Arginine + tRNA(Arg) <=> AMP + Diphosphate + L-Arginyl-tRNA(Arg) (R03646, EC 6.1.1.19). Catalysed by arginyl-tRNA synthetase: rars1 (133491700), rars2 (133496321).
L-Asparagine => L-Asparaginyl-tRNA(Asn). ATP + L-Asparagine + tRNA(Asn) <=> AMP + Diphosphate + L-Asparaginyl-tRNA(Asn) (R03648, EC 6.1.1.22). Catalysed by asparaginyl-tRNA synthetase: nars1 (133490986), nars2 (133505203).
L-Asparaginyl-tRNA(Asn) => L-Aspartyl-tRNA(Asn). L-Asparaginyl-tRNA(Asn) + L-Glutamate + Orthophosphate + ADP <=> L-Aspartyl-tRNA(Asn) + L-Glutamine + ATP + H2O (R04212, EC 6.3.5.6). Catalysed by aspartyl-tRNA(Asn)/glutamyl-tRNA(Gln) amidotransferase subunit A: qrsl1 (133512997); aspartyl-tRNA(Asn)/glutamyl-tRNA(Gln) amidotransferase subunit B: gatb (133505922); aspartyl-tRNA(Asn)/glutamyl-tRNA(Gln) amidotransferase subunit C: gatc (133499539).
L-Cysteine => L-Cysteinyl-tRNA(Cys). ATP + L-Cysteine + tRNA(Cys) <=> AMP + Diphosphate + L-Cysteinyl-tRNA(Cys) (R03650, EC 6.1.1.16). Catalysed by cysteinyl-tRNA synthetase: cars1 (133498609), cars2 (133509445).
L-Glutamine => Glutaminyl-tRNA. ATP + L-Glutamine + tRNA(Gln) <=> AMP + Diphosphate + Glutaminyl-tRNA (R03652, EC 6.1.1.18). Catalysed by glutaminyl-tRNA synthetase: qars1 (133507038).
Glutaminyl-tRNA => L-Glutamyl-tRNA(Gln). Glutaminyl-tRNA + L-Glutamate + Orthophosphate + ADP <=> L-Glutamyl-tRNA(Gln) + L-Glutamine + ATP + H2O (R03905, EC 6.3.5.7). Catalysed by aspartyl-tRNA(Asn)/glutamyl-tRNA(Gln) amidotransferase subunit A: qrsl1; aspartyl-tRNA(Asn)/glutamyl-tRNA(Gln) amidotransferase subunit B: gatb; aspartyl-tRNA(Asn)/glutamyl-tRNA(Gln) amidotransferase subunit C: gatc.
Glycine => Glycyl-tRNA(Gly). ATP + Glycine + tRNA(Gly) <=> AMP + Diphosphate + Glycyl-tRNA(Gly) (R03654, EC 6.1.1.14). Catalysed by glycyl-tRNA synthetase: 133492425.
L-Histidine => L-Histidyl-tRNA(His). ATP + L-Histidine + tRNA(His) <=> AMP + Diphosphate + L-Histidyl-tRNA(His) (R03655, EC 6.1.1.21). Catalysed by histidyl-tRNA synthetase: hars (133509228).
L-Isoleucine => L-Isoleucyl-tRNA(Ile). ATP + L-Isoleucine + tRNA(Ile) <=> AMP + Diphosphate + L-Isoleucyl-tRNA(Ile) (R03656, EC 6.1.1.5). Catalysed by isoleucyl-tRNA synthetase: iars1 (133507490), iars2 (133512995).
L-Leucine => L-Leucyl-tRNA. ATP + L-Leucine + tRNA(Leu) <=> AMP + Diphosphate + L-Leucyl-tRNA (R03657, EC 6.1.1.4). Catalysed by leucyl-tRNA synthetase: lars1b (133491590), lars2 (133501158).
L-Lysine => L-Lysyl-tRNA. ATP + L-Lysine + tRNA(Lys) <=> AMP + Diphosphate + L-Lysyl-tRNA (R03658, EC 6.1.1.6). Catalysed by lysyl-tRNA synthetase, class II: kars1 (133498240).
L-Methionine => L-Methionyl-tRNA. ATP + L-Methionine + tRNA(Met) <=> AMP + Diphosphate + L-Methionyl-tRNA (R03659, EC 6.1.1.10). Catalysed by methionyl-tRNA synthetase: mars1 (133507418), mars2 (133508538).
L-Methionyl-tRNA + 10-Formyltetrahydrofolate <=> Tetrahydrofolate + N-Formylmethionyl-tRNA (R03940, EC 2.1.2.9). Catalysed by methionyl-tRNA formyltransferase: mtfmt (133497620).
L-Phenylalanine => L-Phenylalanyl-tRNA(Phe). ATP + L-Phenylalanine + tRNA(Phe) <=> AMP + Diphosphate + L-Phenylalanyl-tRNA(Phe) (R03660, EC 6.1.1.20). Catalysed by phenylalanyl-tRNA synthetase alpha chain: fars2 (133492744), farsa (133514162); phenylalanyl-tRNA synthetase beta chain: farsb (133505175).
L-Proline => L-Prolyl-tRNA(Pro). ATP + L-Proline + tRNA(Pro) <=> AMP + Diphosphate + L-Prolyl-tRNA(Pro) (R03661, EC 6.1.1.15). Catalysed by prolyl-tRNA synthetase: pars2 (133503223); bifunctional glutamyl/prolyl-tRNA synthetase: eprs1 (133498229).
L-Serine => L-Seryl-tRNA(Ser). ATP + L-Serine + tRNA(Ser) <=> AMP + Diphosphate + L-Seryl-tRNA(Ser) (R03662, EC 6.1.1.11). Catalysed by seryl-tRNA synthetase: sars2 (133504856), sars1 (133507905).
L-Threonine => L-Threonyl-tRNA(Thr). ATP + L-Threonine + tRNA(Thr) <=> AMP + Diphosphate + L-Threonyl-tRNA(Thr) (R03663, EC 6.1.1.3). Catalysed by threonyl-tRNA synthetase: tars3 (133498185), tars1 (133498797), tars2 (133500498).
L-Tryptophan => L-Tryptophanyl-tRNA(Trp). ATP + L-Tryptophan + tRNA(Trp) <=> AMP + Diphosphate + L-Tryptophanyl-tRNA(Trp) (R03664, EC 6.1.1.2). Catalysed by tryptophanyl-tRNA synthetase: wars2 (133512161), 133513012.
L-Valine => L-Valyl-tRNA(Val). ATP + L-Valine + tRNA(Val) <=> AMP + Diphosphate + L-Valyl-tRNA(Val) (R03665, EC 6.1.1.9). Catalysed by valyl-tRNA synthetase: vars1 (133500679), vars2 (133508706).
L-Aspartate => L-Aspartyl-tRNA(Asp). tRNA(Asp) + L-Aspartate + ATP <=> L-Aspartyl-tRNA(Asp) + Diphosphate + AMP (R05577, EC 6.1.1.12). Catalysed by aspartyl-tRNA synthetase: dars2 (133511119); aspartyl-tRNA synthetase: dars1 (133512021).
L-Glutamate => L-Glutamyl-tRNA(Glu). tRNA(Glu) + L-Glutamate + ATP <=> L-Glutamyl-tRNA(Glu) + Diphosphate + AMP (R05578, EC 6.1.1.17). Catalysed by glutamyl-tRNA synthetase: ears2 (133505951); bifunctional glutamyl/prolyl-tRNA synthetase: eprs1.
L-Serine => L-Seryl-tRNA(Sec). ATP + L-Serine + tRNA(Sec) <=> AMP + Diphosphate + L-Seryl-tRNA(Sec) (R08218, EC 6.1.1.11). Catalysed by seryl-tRNA synthetase: sars2, sars1.
L-Seryl-tRNA(Sec) => O-Phosphoseryl-tRNA(Sec). L-Seryl-tRNA(Sec) + ATP <=> O-Phosphoseryl-tRNA(Sec) + ADP (R08223, EC 2.7.1.164). Catalysed by O-phosphoseryl-tRNA(Sec) kinase: 133495730.
O-Phosphoseryl-tRNA(Sec) => L-Selenocysteinyl-tRNA(Sec). O-Phosphoseryl-tRNA(Sec) + Selenophosphoric acid + H2O <=> L-Selenocysteinyl-tRNA(Sec) + 2 Orthophosphate (R08224, EC 2.9.1.2). Catalysed by O-phospho-L-seryl-tRNASec:L-selenocysteinyl-tRNA synthase: sepsecs (133494796).

Other genes on the map:
C5T06_mgt09 (35996583): tRNA Asn [K14220]
C5T06_mgt13 (35996587): tRNA Asp [K14221]
C5T06_mgt10 (35996584): tRNA Cys [K14222]
C5T06_mgt05 (35996579): tRNA Gln [K14223]
C5T06_mgt20 (35996571): tRNA Glu [K14224]
C5T06_mgt17 (35996569): tRNA His [K14226]
C5T06_mgt04 (35996560): tRNA Ile [K14227]
C5T06_mgt22 (35996596): tRNA Pro [K14232]
C5T06_mgt07 (35996561): tRNA Trp [K14235]
C5T06_mgt11 (35996585): tRNA Tyr [K14236]
